Organism: Populus trichocarpa

Inferred computationally, by protein orthology, from the curated rice pathway; names of forms and residue numbers follow that pathway's proteins.

Steps, following the curated links (steps without a link are placed after those that make their inputs):

1. G3P from DHAP
Reaction: DHAP + H+ + NAD(P)H => G3P + NAD(P)+
Takes place in: cytosol
Where:
  DHAP = glycerone phosphate(2-)
  G3P = sn-glycerol 3-phosphate(2-)

2. Synthesis of 1-acyl-sn-glycerol-3-phosphate
Reaction: G3P + acyl-CoA => 1-acyl LPA + CoA-SH
Takes place in: cytosol
Enzyme or catalyst: Homologues of Glycerol-3-phosphate-O-acyltransferase [endoplasmic reticulum membrane], glycerol-3-phosphate O-acyltransferase activity (EC 2.3.1.15)
Where:
  1-acyl LPA = 1-acyl-sn-glycerol 3-phosphate
  CoA-SH = coenzyme A(4-)
  Homologues of Glycerol-3-phosphate-O-acyltransferase = any of LOC7466817, LOC7472084

3. Synthesis of phosphatidic acid
Reaction: 1-acyl LPA + acyl-CoA => PA + CoA-SH
Takes place in: cytosol
Enzyme or catalyst: Homologues of 1-acylglycerol-3-phosphate acyltransferase [endoplasmic reticulum membrane], 1-acylglycerol-3-phosphate O-acyltransferase activity (EC 2.3.1.51)
Where:
  PA = phosphatidate(2-)
  Homologues of 1-acylglycerol-3-phosphate acyltransferase = any of LOC7484004, LOC7482316, LOC7480052, LOC7485457
Followed by: step 4

4. CDP-DAG synthesis
Reaction: CTP [cytosol] + PA [cytosol] => CDP-DAG [endoplasmic reticulum membrane] + PPi [cytosol]
Enzyme or catalyst: LOC18097314 [endoplasmic reticulum membrane], phosphatidate cytidylyltransferase activity (EC 2.7.7.41)
Where:
  CDP-DAG = CDP-diacylglycerol(2-)
Followed by: step 5
Leads on, in another pathway, to: CDP-diacylglycerol+glycerol-3-phosphate-->phosphatidylglycerol phosphate+CMP

5. Synthesis of phosphatidylserine
Reaction: L-Ser [cytosol] + CDP-DAG [endoplasmic reticulum membrane] => CMP [cytosol] + PS [endoplasmic reticulum membrane]
Enzyme or catalyst: Homologues of CDP-DAG-serine O-phosphatidyltransferase [endoplasmic reticulum membrane], CDP-diacylglycerol-serine O-phosphatidyltransferase activity (EC 2.7.8.8)
Where:
  L-Ser = L-serine zwitterion
  CMP = cytidine 5'-monophosphate(2-)
  PS = 3-sn-phosphatidyl-L-serine
  Homologues of CDP-DAG-serine O-phosphatidyltransferase = any of LOC7482863, LOC7475554

6. Decarboxylation of phosphatidylserine
Reaction: PS [mitochondrial inner membrane] => PE [mitochondrial inner membrane] + CO2 [mitochondrial matrix]
Enzyme or catalyst: Phosphatidylserine decarboxylase [mitochondrial inner membrane], phosphatidylserine decarboxylase activity (EC 4.1.1.65)
Where:
  PE = phosphatidylethanolamine zwitterion
  Phosphatidylserine decarboxylase = any of LOC7461983, Homologues of Phosphatidylserine decarboxylase
  Homologues of Phosphatidylserine decarboxylase = any of LOC18094730, LOC7478365

7. Synthesis of 1-acyl-sn-glycerol-3-phosphate
Reaction: acyl-CoA [chloroplast stroma] + G3P [chloroplast stroma] => 1-acyl-sn-glycerol-3-phosphate [chloroplast envelope] + CoA-SH [chloroplast stroma]
Enzyme or catalyst: LOC18094119 [chloroplast stroma], glycerol-3-phosphate O-acyltransferase activity (EC 2.3.1.15)

8. Synthesis of phosphatidic acid
Reaction: 1-acyl-sn-glycerol-3-phosphate [chloroplast envelope] + acyl-CoA [chloroplast stroma] => PA [chloroplast envelope] + CoA-SH [chloroplast stroma]
Enzyme or catalyst: 1-acylglycerol-3-phosphate O-acyltransferase [chloroplast envelope], 1-acylglycerol-3-phosphate O-acyltransferase activity (EC 2.3.1.51)
Where:
  1-acylglycerol-3-phosphate O-acyltransferase = any of LOC7465964, Homologues of 1-acylglycerol-3-phosphate acyltransferase

9. DHAP from G3P
Reaction: G3P + NAD(P)+ => DHAP + H+ + NAD(P)H
Takes place in: cytosol
Enzyme or catalyst: Glycerol-3-phosphate dehydrogenase, glycerol-3-phosphate dehydrogenase [NAD(P)+] activity (EC 1.1.1.94)
Where:
  Glycerol-3-phosphate dehydrogenase = any of LOC7496648, Homologues of Glycerol-3-phosphate dehydrogenase
  Homologues of Glycerol-3-phosphate dehydrogenase = any of LOC7473597, LOC7468920, LOC7462766

Genes (22): LOC18094119, LOC18094730, LOC18097314, LOC18104998, LOC7461983, LOC7462766, LOC7465964, LOC7466817, LOC7468920, LOC7472084, LOC7473597, LOC7475554, LOC7478365, LOC7480052, LOC7482316, LOC7482863, LOC7483774, LOC7484004, LOC7485457, LOC7496648, Potri.009G112307.v4.1, Potri.T125204.v4.1

Name of the pathway: Phospholipid biosynthesis I
Plant Reactome R-PTI-1119402; GO: phospholipid biosynthetic process (GO:0008654)

Parent pathway: Fatty acid and lipid metabolism